Taylorella equigenitalis PA-1519-2022
=====================================

Carbohydrate-active enzymes of this genome, by CAZy family (locus or protein name [GenBank protein]).
Taxonomy ID: 29575
Lineage: cellular organisms; Bacteria; Pseudomonadati; Pseudomonadota; Betaproteobacteria; Burkholderiales; Alcaligenaceae; Taylorella
Glycoside Hydrolases (GH) in 7 proteins; GlycosylTransferases (GT) in 15 proteins; Carbohydrate Esterases (CE) in 1 proteins; Carbohydrate-Binding Modules (CBM) in 3 proteins

GH3
  QG464_04290 (NagZ) [WGQ17167.1]
GH23+CBM50+CBM50
  QG464_06480 [WGQ17571.1]
GH31
  QG464_06035 [WGQ17488.1]
GH102
  QG464_01045 [WGQ17994.1]
GH103
  QG464_02585 [WGQ18276.1]
GHnc
  QG464_04135 [WGQ17137.1]
  QG464_03925 (MltG) [WGQ17096.1]
GT1
  QG464_02940 [WGQ18342.1]
GT4
  QG464_01920 [WGQ18153.1]
  QG464_01900 [WGQ18149.1]
  QG464_01880 [WGQ18145.1]
GT9
  QG464_04085 [WGQ17127.1]
  QG464_00260 (WaaC) [WGQ17840.1]
GT19
  QG464_03865 (LpxB) [WGQ17084.1]
GT28
  QG464_06095 (MurG) [WGQ17500.1]
GT30
  QG464_00265 [WGQ17841.1]
GT51
  QG464_07075 [WGQ17683.1]
GT104
  QG464_02900 (EarP) [WGQ18334.1]
GT119
  QG464_00780 (RodA) [WGQ17942.1]
  QG464_06100 (FtsW) [WGQ17501.1]
GT121
  QG464_05780 [WGQ17444.1]
GTnc
  QG464_03480 [WGQ18443.1]
CE11
  QG464_06065 (LpxC) [WGQ17494.1]
CBM50
  QG464_04540 [WGQ17215.1]
  QG464_01480 (LysM) [WGQ18073.1]